Urea cycle in Brucella cytisi

Class: Nitrogen metabolism. Proteins placed by automatic annotation (unreviewed entries).

Sub-pathway: L-ornithine and urea from L-arginine
Step 1 of 1: arginase (EC 3.5.3.1). Genes: BLA27_19135 (A0A1J6HUJ7)
  L-arginine + H2O = urea + L-ornithine [RHEA:20569]
